Polypeptide chain elongation in Elysia chlorotica

Class: Protein biosynthesis. Proteins placed by automatic annotation (unreviewed entries).

Other members. Genes: EGW08_023087 (A0A3S0Z8C2)
